# RNA processing > organelle machinery > pre-RNA splicing > plastidial RNA splicing > splicing factor (cPTH )

Organism: Physcomitrium patens
Source: MapMan bin assignment (MapMan store resource 542)

Genes assigned to this bin (2):
- pp3c13_17350v3.1
- pp3c4_11200v3.1

Identifier: 16.6.1.1.13
Parent bin: RNA processing > organelle machinery > pre-RNA splicing > plastidial RNA splicing
